Pathway: Virion - Hepatitis viruses - Lonchura striata (white-rumped munia)
KEGG pathway lsr03272
Organism: Lonchura striata (white-rumped munia) (Eukaryotes > Animals > Birds > Passeriformes)
Genes are placed on KEGG's reference pathway by orthology. The organism may not use every step.
Class: Genetic Information Processing > Information processing in viruses

[Genes]
HSPG2 (110474430): basement membrane-specific heparan sulfate proteoglycan core protein [K06255]
SLC10A1 (110476081): hepatic sodium/bile acid cotransporter [K14341]
EGFR (110471171): epidermal growth factor receptor isoform X1 [K04361; EC 2.7.10.1]
SCARB1 (110471792): scavenger receptor class B member 1 [K13885]
CD81 (110468652): CD81 antigen [K06508]
CLDN14 (110469077): claudin-14 [K06087]
CLDN25 (110470480): putative claudin-24 [K06087]
CLDN10 (110470565): claudin-10 isoform X1 [K06087]
CLDN20 (110471431): claudin-20 [K06087]
CLDN23 (110471732): claudin-23 [K06087]
CLDN19 (110472272): claudin-19 isoform X1 [K06087]
CLDN2 (110472674): claudin-2 [K06087]
CLDN16 (110473878): claudin-16 [K06087]
CLDN1 (110473902): claudin-1 [K06087]
110475889: claudin-3 [K06087]
110475890: claudin-4-like [K06087]
110475891: claudin-4-like [K06087]
CLDN18 (110476469): claudin-18 isoform X1 [K06087]
CLDN5 (110478125): claudin-5 [K06087]
CLDN11 (110480340): claudin-11 [K06087]
110481494: claudin-8 [K06087]
CLDN12 (110482441): claudin-12 [K06087]
110484839: claudin-19 isoform X1 [K06087]
CLDN22 (110484931): claudin-22 [K06087]
CLDN34 (116184274): claudin-34 [K06087]
OCLN (110482485): occludin [K06088]
CD9 (110475716): CD9 antigen [K06460]
LAMP1 (110478765): lysosome-associated membrane glycoprotein 1 [K06528]
LAMP2 (110480502): lysosome-associated membrane glycoprotein 2 isoform X1 [K06528]
DPP4 (110469654): dipeptidyl peptidase 4 [K01278; EC 3.4.14.5]
PDCD6IP (110483401): programmed cell death 6-interacting protein isoform X1 [K12200]
IST1 (110468756): IST1 homolog isoform X1 [K19476]
CHMP1A (110468824): charged multivesicular body protein 1a [K12197]
CHMP1B (110474368): charged multivesicular body protein 1b [K12197]
CHMP4B (110475934): charged multivesicular body protein 4b [K12194]
CHMP7 (110480332): charged multivesicular body protein 7 isoform X1 [K15053]
VPS4A (110468817): vacuolar protein sorting-associated protein 4A [K12196]
VPS4B (110470705): vacuolar protein sorting-associated protein 4B isoform X1 [K12196]
CD63 (110482130): CD63 antigen [K06497]
EPCAM (110475797): epithelial cell adhesion molecule [K06737]
TGOLN2 (110478289): trans-Golgi network integral membrane protein 2 isoform X1 [K27870]
TSG101 (110468073): tumor susceptibility gene 101 protein isoform X1 [K12183]
